Pathway: Alanine, aspartate and glutamate metabolism - Clostridium asparagiforme
KEGG pathway casp00250
Organism: Clostridium asparagiforme (Prokaryotes > Bacteria > Clostridia > Enterocloster)
Derived from the reference map by orthology, which does not show that the pathway is active here.
Class: Metabolism > Amino acid metabolism

Reactions
* L-Glutamate <=> Ammonia + 2-Oxoglutarate. L-Glutamate + NADP+ + H2O <=> 2-Oxoglutarate + Ammonia + NADPH + H+ (R00248, EC 1.4.1.13, 1.4.1.4). Catalysed by glutamate dehydrogenase (NADP+): gdhA (NQ535_00190); glutamate synthase (NADPH) small chain: NQ535_15720, NQ535_20775, gltA (NQ535_21500).
* L-Glutamine + 2-Oxoglutarate => L-Glutamate. 2 L-Glutamate + NADP+ <=> L-Glutamine + 2-Oxoglutarate + NADPH + H+ (R00114, EC 1.4.1.13). Catalysed by glutamate synthase (NADPH) small chain: NQ535_15720, NQ535_20775, gltA.
* L-Glutamate => L-Glutamine. ATP + L-Glutamate + Ammonia <=> ADP + Orthophosphate + L-Glutamine (R00253, EC 6.3.1.2). Catalysed by glutamine synthetase: NQ535_15710, glnA (NQ535_20045), glnA (NQ535_22045), NQ535_02965.
* L-Glutamine => Ammonia + L-Glutamate. L-Glutamine + H2O <=> L-Glutamate + Ammonia (R00256, EC 6.3.5.5). Catalysed by carbamoyl-phosphate synthase large subunit: carB (NQ535_21985); carbamoyl-phosphate synthase small subunit: NQ535_21990.
* L-Glutamine => Carbamoyl phosphate. 2 ATP + L-Glutamine + HCO3- + H2O <=> 2 ADP + Orthophosphate + L-Glutamate + Carbamoyl phosphate (R00575, EC 6.3.5.5). Catalysed by carbamoyl-phosphate synthase large subunit: carB; carbamoyl-phosphate synthase small subunit: NQ535_21990.
* L-Glutamine => D-Glucosamine 6-phosphate. L-Glutamine + D-Fructose 6-phosphate <=> L-Glutamate + D-Glucosamine 6-phosphate (R00768, EC 2.6.1.16). Catalysed by glutamine---fructose-6-phosphate transaminase (isomerizing): glmS (NQ535_15890).
* L-Glutamine => 5-Phosphoribosylamine. 5-Phosphoribosylamine + Diphosphate + L-Glutamate <=> L-Glutamine + 5-Phospho-alpha-D-ribose 1-diphosphate + H2O (R01072, EC 2.4.2.14). Catalysed by amidophosphoribosyltransferase: NQ535_21295, purF (NQ535_14350).
* L-Aspartate <=> Oxaloacetate. L-Aspartate + 2-Oxoglutarate <=> Oxaloacetate + L-Glutamate (R00355, EC 2.6.1.1). Catalysed by aspartate aminotransferase: NQ535_13375.
* L-Aspartate => L-Asparagine. ATP + L-Aspartate + Ammonia <=> AMP + Diphosphate + L-Asparagine (R00483, EC 6.3.1.1). Catalysed by aspartate--ammonia ligase: asnA (NQ535_08860).
* L-Asparagine => L-Aspartate. L-Asparagine + H2O <=> L-Aspartate + Ammonia (R00485, EC 3.5.1.1). Catalysed by L-asparaginase: NQ535_10705.
* L-Aspartate => Fumarate. L-Aspartate <=> Fumarate + Ammonia (R00490, EC 4.3.1.1). Catalysed by aspartate ammonia-lyase: NQ535_00225.
* L-Aspartate <=> L-Asparagine. ATP + L-Aspartate + L-Glutamine + H2O <=> AMP + Diphosphate + L-Asparagine + L-Glutamate (R00578, EC 6.3.5.4). Catalysed by asparagine synthase (glutamine-hydrolysing): asnB (NQ535_15480).
* L-Aspartate => N6-(1,2-Dicarboxyethyl)-AMP. GTP + IMP + L-Aspartate <=> GDP + Orthophosphate + N6-(1,2-Dicarboxyethyl)-AMP (R01135, EC 6.3.4.4). Catalysed by adenylosuccinate synthase: NQ535_14370.
* N6-(1,2-Dicarboxyethyl)-AMP => Fumarate. N6-(1,2-Dicarboxyethyl)-AMP <=> Fumarate + AMP (R01083, EC 4.3.2.2). Catalysed by adenylosuccinate lyase: purB (NQ535_14355).
* L-Aspartate => N-Carbamoyl-L-aspartate. Carbamoyl phosphate + L-Aspartate <=> Orthophosphate + N-Carbamoyl-L-aspartate (R01397, EC 2.1.3.2). Catalysed by aspartate carbamoyltransferase catalytic subunit: pyrB (NQ535_16565); aspartate carbamoyltransferase regulatory subunit: NQ535_16570.
* L-Aspartate => N-(L-Arginino)succinate. ATP + L-Citrulline + L-Aspartate <=> AMP + Diphosphate + N-(L-Arginino)succinate (R01954, EC 6.3.4.5). Catalysed by argininosuccinate synthase: NQ535_08005.
* N-(L-Arginino)succinate => Fumarate. N-(L-Arginino)succinate <=> Fumarate + L-Arginine (R01086, EC 4.3.2.1). Catalysed by argininosuccinate lyase: argH (NQ535_07955).
